Pathway: Degradation of flavonoids - Lacunisphaera limnophila
KEGG pathway obg00946
Organism: Lacunisphaera limnophila (Prokaryotes > Bacteria > Verrucomicrobiota > Lacunisphaera)
Genes are placed on KEGG's reference pathway by orthology. The organism may not use every step.
Class: Metabolism > Biosynthesis of other secondary metabolites

Reactions
* Daidzin => Daidzein. Daidzin + H2O <=> Daidzein + beta-D-Glucose (R13051, EC 3.2.1.21). Catalysed by beta-glucosidase: bglX (Verru16b_01295), xyl3A (Verru16b_01385); beta-glucosidase: bglA_1 (Verru16b_00601).
* Genistin => Genistein. Genistin + H2O <=> Genistein + beta-D-Glucose (R13052, EC 3.2.1.21). Catalysed by beta-glucosidase: bglX, xyl3A; beta-glucosidase: bglA_1.
* Rutin => Isoquercitrin. Rutin + H2O <=> Isoquercitrin + beta-L-Rhamnose (R13063, EC 3.2.1.40). Catalysed by alpha-L-rhamnosidase: Verru16b_00201.
* Isoquercitrin => Quercetin. Isoquercitrin + H2O <=> Quercetin + beta-D-Glucose (R13065, EC 3.2.1.21). Catalysed by beta-glucosidase: bglX, xyl3A; beta-glucosidase: bglA_1.
* Naringin => Naringenin 7-O-beta-D-glucoside. Naringin + H2O <=> Naringenin 7-O-beta-D-glucoside + beta-L-Rhamnose (R13064, EC 3.2.1.40). Catalysed by alpha-L-rhamnosidase: Verru16b_00201.
* Naringenin 7-O-beta-D-glucoside => Naringenin. Naringenin 7-O-beta-D-glucoside + H2O <=> Naringenin + beta-D-Glucose (R13081, EC 3.2.1.21). Catalysed by beta-glucosidase: bglX, xyl3A; beta-glucosidase: bglA_1.
